Thiamine diphosphate biosynthesis in Aurantiacibacter marinus

Class: Cofactor biosynthesis. Proteins placed by automatic annotation (unreviewed entries).

Sub-pathway: thiamine phosphate from 4-amino-2-methyl-5-diphosphomethylpyrimidine and 4-methyl-5-(2-phosphoethyl)-thiazole
Step 1 of 1: thiamine phosphate synthase (EC 2.5.1.3). Genes: thiE (AAV99_08545, A0A0H0XP02)
  2-[(2R,5Z)-2-carboxy-4-methylthiazol-5(2H)-ylidene]ethyl phosphate + 4-amino-2-methyl-5-(diphosphooxymethyl)pyrimidine + 2 H(+) = thiamine phosphate + CO2 + diphosphate [RHEA:47844]
  2-(2-carboxy-4-methylthiazol-5-yl)ethyl phosphate + 4-amino-2-methyl-5-(diphosphooxymethyl)pyrimidine + 2 H(+) = thiamine phosphate + CO2 + diphosphate [RHEA:47848]
  4-methyl-5-(2-phosphooxyethyl)-thiazole + 4-amino-2-methyl-5-(diphosphooxymethyl)pyrimidine + H(+) = thiamine phosphate + diphosphate [RHEA:22328]

Sub-pathway: thiamine diphosphate from thiamine phosphate
Step 1 of 1: thiamine-phosphate kinase (EC 2.7.4.16). Genes: thiL (AAV99_11455, A0A0H0XKY6)
  thiamine phosphate + ATP = thiamine diphosphate + ADP [RHEA:15913]

Not placed at a step:
Member: phosphomethylpyrimidine synthase (EC 4.1.99.17). Genes: thiC (AAV99_13115, A0A0H0XKW3)
  5-amino-1-(5-phospho-beta-D-ribosyl)imidazole + S-adenosyl-L-methionine = 4-amino-2-methyl-5-(phosphooxymethyl)pyrimidine + CO + 5'-deoxyadenosine + formate + L-methionine + 3 H(+) [RHEA:24840]
Member: thiazole synthase (EC 2.8.1.10). Genes: thiG (AAV99_04065, A0A0H0XQ18)
  [ThiS sulfur-carrier protein]-C-terminal-Gly-aminoethanethioate + 2-iminoacetate + 1-deoxy-D-xylulose 5-phosphate = [ThiS sulfur-carrier protein]-C-terminal Gly-Gly + 2-[(2R,5Z)-2-carboxy-4-methylthiazol-5(2H)-ylidene]ethyl phosphate + 2 H2O + H(+) [RHEA:26297]
Other members. Genes: AAV99_01885 (A0A0H0XR38)
